Organism: Tarenaya hassleriana
Source: MapMan bin assignment (PLAZA 5.0)

Genes assigned to this bin (2):
- THA.LOC104819659
- THA.LOC104804319

MapMan bin: Protein translocation > nucleus > nucleocytoplasmic transport > cargo receptor activities > import karyopherin (IMB2)
Identifier: 23.5.1.2.3
Parent bin: Protein translocation > nucleus > nucleocytoplasmic transport > cargo receptor activities
